EMBL GEMs Spongiibacter marinus DSM 19753: Threonine and Lysine Metabolism
Organism: Spongiibacter marinus DSM 19753
12 reactions and 14 genes.
The model file names no subsystems; reactions are grouped by the subsystem or pathway that their identifiers have in BiGG, VMH, KEGG or MetaCyc, so a group may be only a fragment of its pathway.

1. Aspartate-semialdehyde dehydrogenase, EC 1.2.1.11
   L-Aspartate 4-semialdehyde + NADP+ + Phosphate <=> 4-Phospho-L-aspartate + H+ + NADPH  (cytosol)
   Genes: WP_027873916.1

2. Aspartate kinase, EC 2.7.2.4
   L-Aspartate + ATP <=> 4-Phospho-L-aspartate + ADP  (cytosol)
   Genes: WP_027872725.1 or WP_027873362.1

3. L-allo-threonine dehydrogenase, EC 1.1.1.381
   L-Allo-threonine + NADP+ <=> L-2-Amino-3-oxobutanoate + H+ + NADPH  (cytosol)
   Genes: WP_027874672.1

4. Dihydrodipicolinate synthase
   L-Aspartate 4-semialdehyde + Pyruvate => 2,3-Dihydrodipicolinate + H+ + 2 H2O  (cytosol)
   Genes: WP_027873567.1

5. Dihydrodipicolinate reductase (NADPH), EC 1.3.1.26
   2,3-Dihydrodipicolinate + H+ + NADPH => NADP+ + 2,3,4,5-Tetrahydrodipicolinate  (cytosol)
   Genes: WP_027874163.1

6. Tetrahydrodipicolinate succinylase, EC 2.3.1.117
   H2O + Succinyl-CoA + 2,3,4,5-Tetrahydrodipicolinate => CoA + N-Succinyl-2-L-amino-6-oxoheptanedioate  (cytosol)
   Genes: WP_027873601.1

7. Succinyldiaminopimelate transaminase, EC 2.6.1.17
   2-Oxoglutarate + N-Succinyl-LL-2,6-diaminoheptanedioate <=> L-Glutamate + N-Succinyl-2-L-amino-6-oxoheptanedioate  (cytosol)
   Genes: WP_027873604.1

8. Succinyl-diaminopimelate desuccinylase, EC 3.5.1.18
   H2O + N-Succinyl-LL-2,6-diaminoheptanedioate => LL-2,6-Diaminoheptanedioate + Succinate  (cytosol)
   Genes: WP_027874675.1 or WP_036255985.1

9. Diaminopimelate epimerase, EC 5.1.1.7
   LL-2,6-Diaminoheptanedioate <=> Meso-2,6-Diaminoheptanedioate  (cytosol)
   Genes: WP_027874751.1

10. Diaminopimelate decarboxylase, EC 4.1.1.20
   Meso-2,6-Diaminoheptanedioate + H+ => CO2 + L-Lysine  (cytosol)
   Genes: WP_027874750.1

11. Lysine decarboxylase, EC 4.1.1.18
   H+ + L-Lysine => 1,5-Diaminopentane + CO2  (cytosol)
   Genes: WP_027872913.1

12. Threonine synthase, EC 4.2.3.1
   H2O + O-Phospho-L-homoserine => Phosphate + L-Threonine  (cytosol)
   Genes: WP_027872760.1

Genes: WP_027873916.1, WP_027872725.1, WP_027873362.1, WP_027874672.1, WP_027874750.1, WP_027874751.1, WP_027874163.1, WP_027873567.1, WP_027872913.1, WP_027874675.1, WP_036255985.1, WP_027873604.1, WP_027873601.1, WP_027872760.1